Clusters of the STRING functional association network
Organism: Stutzerimonas balearica DSM 6083

Phospholipase_D-nuclease N-terminal, and Carbohydrate:proton symporter activity: AJE14980.1, AJE14981.1, AJE14983.1, AJE14986.1, AJE14987.1
3-deoxy-7-phosphoheptulonate synthase activity, and Spermine/spermidine synthase domain: AJE14730.1, AJE15093.1, AJE15736.1, AJE15737.1, AJE15738.1, AJE15739.1
Mixed, incl. Starch and sucrose metabolism, and Protein of unknown function (DUF421): AJE13534.1, AJE13536.1, AJE13539.1, AJE13594.1, AJE13595.1, AJE13787.1, AJE13926.1, AJE14398.1, AJE14399.1, AJE14400.1, AJE14413.1, AJE14548.1, AJE14821.1, AJE15025.1, AJE15026.1, AJE15029.1, AJE15173.1, glgE, AJE15186.1, glgB, AJE15225.1, AJE15226.1, AJE15227.1, AJE15228.1, AJE15270.1, AJE15271.1, AJE15272.1, AJE15273.1, AJE15274.1, glgA, AJE17373.1, ku, AJE15300.1, AJE15301.1, AJE15302.1, AJE15369.1, AJE15376.1, AJE15499.1, AJE15503.1, AJE15944.1, AJE15945.1, AJE15946.1, AJE15947.1, AJE15948.1, AJE15966.1, AJE15967.1, AJE16305.1, AJE16333.1, AJE16603.1, AJE16609.1, AJE16611.1, AJE16707.1, treF, AJE17150.1
Starch and sucrose metabolism, and Domain of unknown function (DUF305): AJE13787.1, AJE14398.1, AJE14399.1, AJE14400.1, AJE14821.1, glgE, AJE15186.1, glgB, AJE15270.1, AJE15271.1, AJE15272.1, AJE15273.1, AJE15274.1, glgA, AJE15503.1, AJE15966.1, AJE15967.1, AJE16333.1, AJE16603.1, AJE16609.1, AJE16611.1, treF, AJE17150.1
Starch and sucrose metabolism: AJE13787.1, AJE14399.1, AJE14400.1, glgE, AJE15186.1, glgB, AJE15270.1, AJE15271.1, AJE15272.1, AJE15273.1, AJE15274.1, glgA, AJE16603.1, AJE16609.1, treF, AJE17150.1
Alpha amylase, catalytic domain, and Carbohydrate phosphorylase: AJE13787.1, glgE, AJE15186.1, glgB, AJE15270.1, AJE15272.1, AJE15273.1, AJE15274.1, glgA, AJE17150.1
Glycogen metabolic process: AJE13787.1, glgB, AJE15270.1, AJE15273.1, glgA
Mixed, incl. Domain of unknown function (DUF305), and Coiled coil: AJE14398.1, AJE14821.1, AJE15966.1, AJE15967.1, AJE16333.1
Mostly uncharacterized, incl. Protein of unknown function (DUF421), and Negative regulation of secretion: AJE13539.1, AJE13594.1, AJE13595.1, AJE13926.1, AJE14413.1, AJE14548.1, AJE15025.1, AJE15026.1, AJE15029.1, AJE15225.1, AJE15226.1, AJE15227.1, AJE15228.1, AJE17373.1, ku, AJE15300.1, AJE15301.1, AJE15302.1, AJE15369.1, AJE15499.1, AJE15944.1, AJE15945.1, AJE15946.1, AJE15947.1, AJE15948.1, AJE16305.1, AJE16707.1
Mostly uncharacterized, incl. Virulence factor BrkB, and Pyrimidine dimer repair: AJE13539.1, AJE13594.1, AJE13595.1, AJE13926.1, AJE14413.1, AJE14548.1, AJE15369.1, AJE15499.1, AJE15944.1, AJE15945.1, AJE15946.1, AJE15947.1, AJE15948.1, AJE16305.1, AJE16707.1
Mixed, incl. Protein of unknown function (DUF421), and Ion channel: AJE13539.1, AJE14548.1, AJE15369.1, AJE15499.1, AJE16305.1, AJE16707.1
Mixed, incl. Alcohol dehydrogenase GroES-associated, and Putative Actinobacterial Holin-X, holin superfamily III: AJE13594.1, AJE13595.1, AJE15946.1, AJE15947.1, AJE15948.1
Mixed, incl. Non-homologous end-joining, and Protein of unknown function (DUF421): AJE15225.1, AJE15226.1, AJE17373.1, ku, AJE15300.1
Mixed, incl. Pyridoxine biosynthesis, and Poly A polymerase head domain: cca, apaH, apaG, rsmA, pdxA, AJE14027.1, AJE14028.1, pcnB, lpxH, AJE15120.1, pdxH, pdxJ, AJE16473.1, AJE16474.1, orn, AJE16886.1
Mixed, incl. Cellulose metabolic process, and Stress-induced bacterial acidophilic repeat motif: AJE14501.1, AJE15262.1, clsB, AJE15264.1, AJE15265.1, AJE15266.1, AJE15267.1, AJE15268.1, AJE15278.1, AJE15963.1, AJE17095.1, AJE17112.1, AJE17113.1, AJE17114.1, AJE17115.1, AJE17116.1, bcsA, AJE17118.1, AJE17119.1, AJE17120.1, AJE17121.1
Mixed, incl. Cellulose metabolic process, and Thioesterase-like superfamily: AJE17112.1, AJE17113.1, AJE17114.1, AJE17115.1, AJE17116.1, bcsA, AJE17118.1, AJE17119.1, AJE17120.1, AJE17121.1
Cellulose metabolic process: AJE17112.1, AJE17114.1, AJE17116.1, bcsA, AJE17118.1
Mixed, incl. Poly A polymerase head domain, and Protein peptidyl-prolyl isomerization: cca, pcnB, lpxH, AJE15120.1, AJE16473.1, AJE16474.1
Mixed, incl. Cardiolipin synthase activity, and Alcohol dehydrogenase GroES-associated: AJE15262.1, clsB, AJE15264.1, AJE15265.1, AJE15266.1
Mixed, incl. NYN domain, and Glucose / Sorbosone dehydrogenase: AJE16701.1, AJE16702.1, AJE16703.1, AJE16704.1, AJE16705.1, AJE16706.1
Mixed, incl. MgtC family, and Hormone metabolic process: AJE16446.1, AJE16447.1, AJE16448.1, AJE16449.1, AJE16450.1
Mostly uncharacterized, incl. Universal stress protein family, and Potassium ion transport: AJE13821.1, AJE13822.1, AJE13864.1, AJE14100.1, AJE14104.1, AJE14376.1, AJE14522.1, AJE14523.1, AJE14820.1, AJE14908.1, AJE15212.1, AJE15213.1, AJE15214.1, AJE15215.1, AJE15217.1, AJE15219.1, AJE15220.1, AJE15846.1, AJE15847.1, AJE15848.1, AJE15849.1, AJE15868.1, AJE15869.1, AJE15884.1, AJE15932.1, AJE15933.1, AJE15934.1, AJE15950.1, AJE15951.1, AJE16649.1, AJE16650.1, AJE16651.1, AJE16680.1, AJE16819.1, AJE16984.1, AJE17096.1
Mixed, incl. Universal stress protein family, and Potassium ion transport: AJE13821.1, AJE13822.1, AJE13864.1, AJE14100.1, AJE14104.1, AJE14376.1, AJE14522.1, AJE14523.1, AJE14820.1, AJE14908.1, AJE15846.1, AJE15847.1, AJE15848.1, AJE15849.1, AJE15868.1, AJE15869.1, AJE15884.1, AJE15932.1, AJE15933.1, AJE15934.1, AJE15950.1, AJE15951.1, AJE16649.1, AJE16650.1, AJE16651.1, AJE16680.1, AJE16819.1, AJE16984.1, AJE17096.1
Mixed, incl. Universal stress protein family, and Potassium ion transport: AJE13821.1, AJE13822.1, AJE13864.1, AJE14100.1, AJE14104.1, AJE14376.1, AJE14522.1, AJE14523.1, AJE14820.1, AJE14908.1, AJE15846.1, AJE15847.1, AJE15848.1, AJE15849.1, AJE15868.1, AJE15869.1, AJE15884.1, AJE15932.1, AJE15933.1, AJE15934.1, AJE16680.1, AJE16819.1, AJE16984.1, AJE17096.1
Mixed, incl. Cation transporter/ATPase, N-terminus, and Gluconokinase activity: AJE13821.1, AJE13822.1, AJE13864.1, AJE14100.1, AJE14104.1, AJE14376.1, AJE14522.1, AJE14523.1, AJE14820.1, AJE14908.1, AJE15884.1, AJE15932.1, AJE15933.1, AJE15934.1, AJE16680.1, AJE16819.1, AJE16984.1, AJE17096.1
Mixed, incl. Cation transporter/ATPase, N-terminus, and Gluconokinase activity: AJE13864.1, AJE14104.1, AJE14376.1, AJE14522.1, AJE14523.1, AJE14908.1, AJE15884.1, AJE15932.1, AJE15933.1, AJE15934.1, AJE16680.1, AJE16819.1
Gluconokinase activity, and Universal stress protein family: AJE13864.1, AJE14104.1, AJE14376.1, AJE14908.1, AJE15884.1
Mixed, incl. Hemerythrin HHE cation binding domain, and Dienelactone hydrolase family: AJE13821.1, AJE13822.1, AJE14100.1, AJE14820.1, AJE16984.1, AJE17096.1
Protein of unknown function, DUF488, and Lipoprotein: AJE15950.1, AJE15951.1, AJE16649.1, AJE16650.1, AJE16651.1
Mixed, incl. Response to salt stress, and Host cell cytoplasm: AJE15212.1, AJE15213.1, AJE15214.1, AJE15215.1, AJE15217.1
Mostly uncharacterized, incl. Oxidoreductase activity, acting on metal ions, and N-acetyltransferase activity: AJE13531.1, AJE13532.1, AJE13533.1, AJE13581.1, AJE13582.1, AJE13747.1, AJE13749.1, AJE13750.1, AJE13847.1, AJE14017.1, AJE14018.1, AJE14019.1, AJE14339.1, AJE14610.1, AJE14654.1, AJE14655.1, AJE14684.1, AJE14976.1, AJE14977.1, AJE14978.1, AJE15091.1, AJE15092.1, AJE15577.1, AJE15579.1, AJE15582.1, AJE15583.1, AJE15584.1, AJE15585.1, AJE15586.1, AJE15639.1, dgt, AJE15940.1, AJE16062.1, AJE16075.1, AJE16452.1, AJE16472.1, AJE16665.1, AJE16715.1, AJE17089.1, AJE17129.1, AJE17130.1, AJE17132.1, AJE17133.1, AJE17151.1
Mostly uncharacterized, incl. Oxidoreductase activity, acting on metal ions, and dGTPase activity: AJE13531.1, AJE13532.1, AJE13747.1, AJE13749.1, AJE13847.1, AJE14017.1, AJE14018.1, AJE14019.1, AJE14339.1, AJE14610.1, AJE14654.1, AJE14655.1, AJE14684.1, AJE15579.1, AJE15582.1, AJE15583.1, AJE15584.1, AJE15585.1, AJE15586.1, dgt, AJE15940.1, AJE16062.1, AJE16075.1, AJE16452.1, AJE16472.1, AJE16665.1, AJE16715.1, AJE17089.1, AJE17129.1, AJE17130.1, AJE17132.1, AJE17133.1, AJE17151.1
Mixed, incl. dGTPase activity, and DUF883 N-terminal domain: AJE13531.1, AJE13532.1, AJE13847.1, AJE14017.1, AJE14018.1, AJE14019.1, AJE14684.1, AJE15582.1, AJE15583.1, AJE15584.1, AJE15585.1, AJE15586.1, dgt, AJE16062.1, AJE16075.1, AJE16665.1
Mixed, incl. NADPH-dependent FMN reductase, and DUF883 N-terminal domain: AJE13531.1, AJE13532.1, AJE13847.1, AJE14017.1, AJE14018.1, AJE14019.1, AJE14684.1, AJE16062.1, AJE16075.1, AJE16665.1
NADPH-dependent FMN reductase, and DUF883 N-terminal domain: AJE13531.1, AJE13532.1, AJE14684.1, AJE16062.1, AJE16075.1
Mixed, incl. tryptophan-tRNA ligase activity, and Methylglyoxal catabolic process to lactate: AJE13847.1, AJE14017.1, AJE14018.1, AJE14019.1, AJE16665.1
Peptidoglycan turnover, and Calcineurin-like phosphoesterase: apaH, apaG, rsmA, AJE14027.1, AJE14028.1
Mixed, incl. dGTPase activity, and DUF883 N-terminal domain: AJE15582.1, AJE15583.1, AJE15584.1, AJE15585.1, AJE15586.1, dgt
Mixed, incl. Ferroxidase activity, and Bacterial protein of unknown function (DUF903): AJE13747.1, AJE13749.1, AJE14339.1, AJE14654.1, AJE14655.1, AJE15579.1, AJE15940.1, AJE16452.1, AJE16472.1, AJE16715.1, AJE17151.1
Bacterial protein of unknown function (DUF903), and Cell pole: AJE13749.1, AJE15579.1, AJE15940.1, AJE16472.1, AJE17151.1
